# Glycerophospholipid metabolism - Leptospirillum ferriphilum ML-04
KEGG pathway lfi00564
Organism: Leptospirillum ferriphilum ML-04 (Prokaryotes > Bacteria > Nitrospirota > Leptospirillum)
The steps and any description are KEGG's general ones. This genome's genes are matched to them by orthology.
Class: Metabolism > Lipid metabolism

Phosphatidylethanolamine (PE) biosynthesis, PA => PS => PE (module M00093, complete in this genome)
Step 1: Phosphatidate => CDP-diacylglycerol. CTP + Phosphatidate <=> Diphosphate + CDP-diacylglycerol (R01799, EC 2.7.7.41). Catalysed by phosphatidate cytidylyltransferase: LFML04_2141.
Step 2: CDP-diacylglycerol => Phosphatidylserine. CDP-diacylglycerol + L-Serine <=> CMP + Phosphatidylserine (R01800, EC 2.7.8.8). Catalysed by CDP-diacylglycerol---serine O-phosphatidyltransferase: LFML04_2533.
Step 3: Phosphatidylserine => Phosphatidylethanolamine. Phosphatidylserine <=> Phosphatidylethanolamine + CO2 (R02055, EC 4.1.1.65). Catalysed by phosphatidylserine decarboxylase: LFML04_2534.

Further reactions
  sn-Glycerol 3-phosphate <=> Glycerone phosphate. sn-Glycerol 3-phosphate + NAD+ <=> Glycerone phosphate + NADH + H+ (R00842, EC 1.1.1.94). Catalysed by glycerol-3-phosphate dehydrogenase (NAD(P)+): gpsA (LFML04_0470).
  1-Acyl-sn-glycerol 3-phosphate => Phosphatidate. Phosphatidate + CoA <=> 1-Acyl-sn-glycerol 3-phosphate + Acyl-CoA (R02241, EC 2.3.1.51). Catalysed by 1-acyl-sn-glycerol-3-phosphate acyltransferase: LFML04_1465.
  sn-Glycerol 3-phosphate <=> Glycerone phosphate. sn-Glycerol 3-phosphate + NADP+ <=> Glycerone phosphate + NADPH + H+ (R00844, EC 1.1.1.94). Catalysed by glycerol-3-phosphate dehydrogenase (NAD(P)+): gpsA.
  sn-Glycerol 3-phosphate <=> Glycerone phosphate. sn-Glycerol 3-phosphate + FAD <=> Glycerone phosphate + FADH2 (R00848, EC 1.1.5.3). Catalysed by glycerol-3-phosphate dehydrogenase subunit C: LFML04_0570.
  sn-Glycerol 3-phosphate => 1-Acyl-sn-glycerol 3-phosphate. Acyl phosphate + sn-Glycerol 3-phosphate <=> 1-Acyl-sn-glycerol 3-phosphate + Orthophosphate (R12241, EC 2.3.1.275). Catalysed by acyl phosphate:glycerol-3-phosphate acyltransferase: LFML04_1861.
  CDP-diacylglycerol => Phosphatidylglycerophosphate. CDP-diacylglycerol + sn-Glycerol 3-phosphate <=> CMP + Phosphatidylglycerophosphate (R01801, EC 2.7.8.5). Catalysed by CDP-diacylglycerol---glycerol-3-phosphate 3-phosphatidyltransferase: pgsA (LFML04_1862).
  Phosphatidylglycerophosphate => Phosphatidylglycerol. Phosphatidylglycerophosphate + H2O <=> Phosphatidylglycerol + Orthophosphate (R02029, EC 3.1.3.27). Catalysed by phosphatidylglycerophosphatase A: LFML04_1117.
  CDP-diacylglycerol + Phosphatidylglycerol => Cardiolipin. Phosphatidylglycerol + CDP-diacylglycerol <=> Cardiolipin + CMP (R02030, EC 2.7.8.41). Catalysed by cardiolipin synthase (CMP-forming): LFML04_1622.

Modules complete in this genome
  Phosphatidylethanolamine (PE) biosynthesis, PA => PS => PE (M00093)
